Aromatic Compound degradation in Streptomyces catenulae NRRL B 2342
Subsystem of EMBL GEMs Streptomyces catenulae NRRL B 2342, a genome-scale metabolic model of Streptomyces catenulae NRRL B 2342. It holds 5 reactions and 2 genes.
The model file names no subsystems; reactions are grouped by the subsystem or pathway that their identifiers have in BiGG, VMH, KEGG or MetaCyc, so a group may be only a fragment of its pathway.

1. Benzoylsuccinyl-CoA thiolase (BSCT)
   Coenzyme A + 4 H+ + O-Succinylbenzoyl-CoA <=> Succinyl-CoA + Benzoyl-CoA  (cytosol)

2. Succinyl:benzoate CoA transferase (SUCBZT1)
   4 H+ + Succinyl-CoA + Benzoate <=> Succinate + Benzoyl-CoA  (cytosol)

3. Benzyl alcohol dehydrogenase (BZALDH), EC 1.1.1.90
   Nicotinamide adenine dinucleotide + Benzyl alcohol <=> H+ + Nicotinamide adenine dinucleotide - reduced + Benzaldehyde  (cytosol)
   Genes: WP_030279369.1

4. Benzaldehyde dehydrogenase (BZDH), EC 1.2.1.29
   H2O + Nicotinamide adenine dinucleotide + Benzaldehyde => 2 H+ + Nicotinamide adenine dinucleotide - reduced + Benzoate  (cytosol)
   Genes: WP_030289544.1

5. VNDH 2 (VNDH_2), EC 1.2.1.64
   H2O + Nicotinamide adenine dinucleotide + 4-Hydroxybenzaldehyde => 4-Hydroxybenzoate + 2 H+ + Nicotinamide adenine dinucleotide - reduced  (cytosol)
   Genes: WP_030289544.1

Genes: WP_030279369.1, WP_030289544.1